Threonine biosynthesis in Hoeflea sp. IMCC20628

Genome GCF_001011155.1 (Alphaproteobacteria); 2 of 3 orthologous groups present.

- SrkA, Homoserine kinase (COG2334; EC 2.7.1.39): IMCC20628_RS13760 (WP_047030689.1, 326 aa)
  L-homoserine + ATP = O-phospho-L-homoserine + ADP + H(+)
- ThrC, Threonine synthase (COG0498; EC 4.2.3.1): IMCC20628_RS13720 (WP_047030683.1, 465 aa)
  O-phospho-L-homoserine + H2O = L-threonine + phosphate
Not found in this genome: ThrB (COG0083)
